FoF1-type ATP synthase in Nisaea acidiphila MEBiC11861

Genome GCF_024662015.1 (Alphaproteobacteria); 9 of 12 orthologous groups present.

- AtpA, FoF1-type ATP synthase, alpha subunit (COG0056; EC 7.1.2.2): NUH88_RS11655 (WP_257766583.1, 511 aa)
  ATP + H2O + 4 H(+)(in) = ADP + phosphate + 5 H(+)(out)
- AtpD, FoF1-type ATP synthase, beta subunit (COG0055; EC 7.1.2.2): NUH88_RS11665 (WP_257766585.1, 474 aa)
  ATP + H2O + 4 H(+)(in) = ADP + phosphate + 5 H(+)(out)
- AtpG, FoF1-type ATP synthase, gamma subunit (COG0224; EC 7.1.2.2): NUH88_RS11660 (WP_257766584.1, 294 aa)
  ATP + H2O + 4 H(+)(in) = ADP + phosphate + 5 H(+)(out)
- AtpH, FoF1-type ATP synthase, delta subunit (COG0712; EC 7.1.2.2): NUH88_RS11650 (WP_257766582.1, 183 aa)
  ATP + H2O + 4 H(+)(in) = ADP + phosphate + 5 H(+)(out)
- AtpC, FoF1-type ATP synthase, epsilon subunit (COG0355; EC 7.1.2.2): NUH88_RS11670 (WP_257766586.1, 134 aa)
  ATP + H2O + 4 H(+)(in) = ADP + phosphate + 5 H(+)(out)
- AtpB, FoF1-type ATP synthase, membrane subunit a (COG0356; EC 7.1.2.2): NUH88_RS07235 (WP_193183542.1, 240 aa)
  ATP + H2O + 4 H(+)(in) = ADP + phosphate + 5 H(+)(out)
- AtpF, FoF1-type ATP synthase, membrane subunit b or b' (COG0711; EC 7.1.2.2): NUH88_RS07220 (WP_257770997.1, 160 aa), NUH88_RS07225 (WP_257770999.1, 197 aa)
  ATP + H2O + 4 H(+)(in) = ADP + phosphate + 5 H(+)(out)
- AtpE, FoF1-type ATP synthase, membrane subunit c/Archaeal/vacuolar-type H+-ATPase, subunit K (COG0636; EC 7.1.2.2): NUH88_RS07230 (WP_193183540.1, 74 aa)
  ATP + H2O + 4 H(+)(in) = ADP + phosphate + 5 H(+)(out)
- AtpZ, FoF1-type ATP synthase AtpZ/Atp1/AtpQ subunit, putative Ca2+/Mg2+ transporter (COG5336; EC 7.1.2.2): NUH88_RS07240 (WP_257771003.1, 123 aa)
  ATP + H2O + 4 H(+)(in) = ADP + phosphate + 5 H(+)(out)
Not found in this genome: AtpI (COG3312), Atp1 (COG5756), AtpR (COG5757)
